Murein Biosynthesis in Azospirillum lipoferum R1C
Subsystem of EMBL GEMs Azospirillum lipoferum R1C, a genome-scale metabolic model of Azospirillum lipoferum R1C. It holds 11 reactions and 8 genes.
The model file names no subsystems; reactions are grouped by the subsystem or pathway that their identifiers have in BiGG, VMH, KEGG or MetaCyc, so a group may be only a fragment of its pathway.

1. Murein D,D-carboxypeptidase (murein5p3p) (periplasm), EC 3.4.16.4
   H2O + Two linked disacharide pentapeptide and tripeptide murein units (uncrosslinked, middle of chain) -> D-Alanine + Two linked disacharide tetrapeptide and tripeptide murein units (uncrosslinked, middle of chain)  (periplasm)
   Genes: WP_085556810.1

2. Murein polymerizing transglycosylase
   2 Undecaprenyl-diphospho-N-acetylmuramoyl-(N-acetylglucosamine)-L-ala-D-glu-meso-2,6-diaminopimeloyl-D-ala-D-ala [cytosol] -> 2 H+ [cytosol] + 2 Undecaprenyl diphosphate [cytosol] + Two linked disacharide pentapeptide murein units (uncrosslinked, middle of chain) [periplasm]
   Genes: WP_085555341.1 or WP_085557102.1 or WP_085557213.1 or WP_085557382.1 or (WP_085556885.1 and WP_085557382.1)

3. Murein crosslinking transpeptidase 1A:(A2pm->D-ala) (periplasm)
   Two linked disacharide pentapeptide murein units (uncrosslinked, middle of chain) -> D-Alanine + Two disacharide linked murein units, pentapeptide crosslinked tetrapeptide (A2pm->D-ala) (middle of chain)  (periplasm)
   Genes: WP_085556051.1

4. Murein D,D-carboxypeptidase (murein5px4p) (periplasm), EC 3.4.16.4
   H2O + Two disacharide linked murein units, pentapeptide crosslinked tetrapeptide (A2pm->D-ala) (middle of chain) -> D-Alanine + Two disacharide linked murein units, tetrapeptide corsslinked tetrapeptide (A2pm->D-ala) (middle of chain)  (periplasm)
   Genes: WP_085556810.1

5. Murein crosslinking transpeptidase 1B:(A2pm->A2pm) (periplasm)
   Two linked disacharide pentapeptide murein units (uncrosslinked, middle of chain) -> D-Alanyl-D-alanine + Two disacharide linked murein units, pentapeptide corsslinked tripeptide (A2pm->A2pm) (middle of chain)  (periplasm)
   Genes: WP_085556051.1

6. Murein L,D-carboxypeptidase (murein5px3p) (periplasm), EC 3.4.17.13
   H2O + Two disacharide linked murein units, pentapeptide corsslinked tripeptide (A2pm->A2pm) (middle of chain) -> D-Alanyl-D-alanine + Two disacharide linked murein units, tripeptide crosslinked tripeptide (A2pm->A2pm) (middle of chain)  (periplasm)

7. Murein D,D-carboxypeptidase (murein5p5p) (periplasm), EC 3.4.16.4
   H2O + Two linked disacharide pentapeptide murein units (uncrosslinked, middle of chain) -> D-Alanine + Two linked disacharide pentapeptide and tetrapeptide murein units (uncrosslinked, middle of chain)  (periplasm)
   Genes: WP_085556810.1

8. Murein D,D-carboxypeptidase (murein5p4p) (periplasm), EC 3.4.16.4
   H2O + Two linked disacharide pentapeptide and tetrapeptide murein units (uncrosslinked, middle of chain) -> D-Alanine + Two linked disacharide tetrapeptide murein units (uncrosslinked, middle of chain)  (periplasm)
   Genes: WP_085556810.1

9. Murein polymerizing transglycosylase 2 (three linked units)
   Undecaprenyl-diphospho-N-acetylmuramoyl-(N-acetylglucosamine)-L-ala-D-glu-meso-2,6-diaminopimeloyl-D-ala-D-ala [cytosol] + Two linked disacharide pentapeptide murein units (uncrosslinked, middle of chain) [periplasm] -> H+ [cytosol] + Undecaprenyl diphosphate [cytosol] + Three linked disacharide pentapeptide murein units (uncrosslinked, middle of chain) [periplasm]
   Genes: WP_085555932.1 or WP_085557382.1 or (WP_085556885.1 and WP_085557382.1)

10. Murein crosslinking transpeptidase 1A:(A2pm->D-ala) (periplasm)
   Three linked disacharide pentapeptide murein units (uncrosslinked, middle of chain) -> 2 D-Alanine + Three disacharide linked murein units (pentapeptide crosslinked tetrapeptide (A2pm->D-ala) tetrapeptide corsslinked tetrapeptide (A2pm->D-ala)) (middle of chain)  (periplasm)
   Genes: WP_085556051.1

11. Murein D,D-carboxypeptidase (murein5px4px4p) (periplasm), EC 3.4.16.4
   H2O + Three disacharide linked murein units (pentapeptide crosslinked tetrapeptide (A2pm->D-ala) tetrapeptide corsslinked tetrapeptide (A2pm->D-ala)) (middle of chain) -> D-Alanine + Three disacharide linked murein units (tetrapeptide crosslinked tetrapeptide (A2pm->D-ala) & tetrapeptide corsslinked tetrapeptide (A2pm->D-ala)) (middle of chain)  (periplasm)
   Genes: WP_085556810.1